One subsystem of EMBL GEMs Sunxiuqinia dokdonensis DH1, a genome-scale metabolic model of Sunxiuqinia dokdonensis DH1: 4 reactions and 3 genes.
The model file names no subsystems; reactions are grouped by the subsystem or pathway that their identifiers have in BiGG, VMH, KEGG or MetaCyc, so a group may be only a fragment of its pathway.

- 2,3-Dihydrodipicolinate + H+ + NADH <=> NAD+ + 2,3,4,5-Tetrahydrodipicolinate in the cytosol. Dihydrodipicolinate reductase (NADH) reversible (EC 1.3.1.26), encoded by WP_053181335.1.
- Acetyl-CoA + H2O + 2,3,4,5-Tetrahydrodipicolinate => CoA + N-Acetyl-L-2-amino-6-oxopimelate in the cytosol. L-2,3,4,5-tetrahydrodipicolinate N2-acetyltransferase (EC 2.3.1.89), encoded by WP_053187133.1.
- L-Glutamate + N-Acetyl-L-2-amino-6-oxopimelate <=> 2-Oxoglutarate + N6-Acetyl-LL-2,6-diaminoheptanedioate in the cytosol. E N-acetyl-L,L-diaminopimelate aminotransferase (EC 2.6.1.-), encoded by WP_053179697.1.
- H2O + N6-Acetyl-LL-2,6-diaminoheptanedioate <=> LL-2,6-Diaminoheptanedioate + Acetate in the cytosol. N-acetyl-L,L-diaminopimelate deacetylase (EC 3.5.1.47), no gene assigned.

Subsystem: Lysine biosynthesis